Organism: Streptomyces qaidamensis. Proteins placed by automatic annotation (unreviewed entries).

Sub-pathway: (S)-malate from isocitrate
Step 2 of 2: malate synthase (EC 2.3.3.9). Genes: A4E84_32365 (A0A143C8N7)
  glyoxylate + acetyl-CoA + H2O = (S)-malate + CoA + H(+) [RHEA:18181]

Pathway: glyoxylate cycle (carbohydrate metabolism) in Streptomyces qaidamensis.
